Teichoic acid biosynthesis - Candidatus Beckwithbacteria bacterium GW2011_GWC1_49_16
KEGG pathway mib00552
Organism: Candidatus Beckwithbacteria bacterium GW2011_GWC1_49_16 (Prokaryotes > Bacteria > Bacteria incertae sedis > Bacteria candidate phyla)
Genes are placed on KEGG's reference pathway by orthology. The organism may not use every step.
Class: Metabolism > Glycan biosynthesis and metabolism

[Reactions]
- di-trans,poly-cis-Undecaprenyl diphosphate => di-trans,poly-cis-Undecaprenyl phosphate. di-trans,poly-cis-Undecaprenyl diphosphate + H2O <=> di-trans,poly-cis-Undecaprenyl phosphate + Orthophosphate (R05627, EC 3.6.1.27). Catalysed by undecaprenyl-diphosphatase: UY43_C0001G0919.
- UDP-N-acetyl-D-glucosamine + di-trans,poly-cis-Undecaprenyl phosphate => N-Acetyl-alpha-D-glucosaminyl-diphospho-ditrans,octacis-undecaprenol. UDP-N-acetyl-D-glucosamine + di-trans,poly-cis-Undecaprenyl phosphate <=> N-Acetyl-alpha-D-glucosaminyl-diphospho-ditrans,octacis-undecaprenol + UMP (R12859, EC 2.7.8.33). Catalysed by UDP-GlcNAc:undecaprenyl-phosphate/decaprenyl-phosphate GlcNAc-1-phosphate transferase: UY43_C0001G1088.

[Other genes on the map]
- UY43_C0001G1072: cell envelope-related transcriptional attenuator [K01005; EC 2.7.8.-]
